Phosphatidylinositol phosphate biosynthesis in Liparis tanakae

Class: Phospholipid metabolism. Proteins placed by automatic annotation (unreviewed entries).

Member: phosphatidylinositol-4,5-bisphosphate 3-kinase (EC 2.7.1.153). Genes: PIK3CG_0 (EYF80_051231, A0A4Z2FBP9), PIK3CA_2 (EYF80_036717, A0A4Z2GK15)
  a 1,2-diacyl-sn-glycero-3-phospho-(1D-myo-inositol-4,5-bisphosphate) + ATP = a 1,2-diacyl-sn-glycero-3-phospho-(1D-myo-inositol-3,4,5-trisphosphate) + ADP + H(+) [RHEA:21292]
Member: phosphatidylinositol-4,5-bisphosphate 3-kinase (EC 2.7.1.153); non-specific serine/threonine protein kinase (EC 2.7.11.1); phosphatidylinositol 3-kinase (EC 2.7.1.137). Genes: PIK3CA_1 (EYF80_035423, A0A4Z2GNG4)
  a 1,2-diacyl-sn-glycero-3-phospho-(1D-myo-inositol-4,5-bisphosphate) + ATP = a 1,2-diacyl-sn-glycero-3-phospho-(1D-myo-inositol-3,4,5-trisphosphate) + ADP + H(+) [RHEA:21292]
  L-seryl-[protein] + ATP = O-phospho-L-seryl-[protein] + ADP + H(+) [RHEA:17989]
  1-octadecanoyl-2-(5Z,8Z,11Z,14Z)-eicosatetraenoyl-sn-glycero-3-phospho-1D-myo-inositol 4,5-bisphosphate + ATP = 1-octadecanoyl-2-(5Z,8Z,11Z,14Z-eicosatetraenoyl)-sn-glycero-3-phospho-(1D-myo-inositol 3,4,5-triphosphate) + ADP + H(+) [RHEA:43396]
  a 1,2-diacyl-sn-glycero-3-phospho-(1D-myo-inositol) + ATP = a 1,2-diacyl-sn-glycero-3-phospho-(1D-myo-inositol-3-phosphate) + ADP + H(+) [RHEA:12709]
  1,2-dioctanoyl-sn-glycero-3-phospho-(1D-myo-inositol-4,5-bisphosphate) + ATP = 1,2-dioctanoyl-sn-glycero-3-phospho-(1D-myo-inositol-3,4,5-trisphosphate) + ADP + H(+) [RHEA:55632]
